A KEGG organism pathway
Organism: Delphinapterus leucas (beluga whale) (Eukaryotes > Animals > Mammals > Artiodactyla)
Projected from a reference pathway through KEGG orthologs, so not all of it need apply to this organism.

Genes
* IDE (111172492): insulin-degrading enzyme isoform X1 [K01408; EC 3.4.24.56]
* NECTIN1 (111167423): nectin-1 isoform X2 [K06081]
* ITGA5 (111173917): integrin alpha-5 [K06484]
* ITGB3 (111182589): integrin beta-3 isoform X1 [K06493]
* NECTIN2 (111180760): nectin-2 isoform X1 [K06531]
* IGF2R (111167631): cation-independent mannose-6-phosphate receptor [K06564]
* PILRA (111181950): paired immunoglobulin-like type 2 receptor [K15411]

This pathway is Virion - Herpesvirus - Delphinapterus leucas (beluga whale).
KEGG pathway dle03266
Class: Genetic Information Processing > Information processing in viruses
